# Chromatin organisation > nucleosome remodeling > SWI/SNF chromatin remodeling complexes > plant-specific components > component G2481-1

Organism: Spirodela polyrhiza
Source: MapMan bin assignment (PLAZA 5.0)

Genes assigned to this bin (1):
- Spipo1G0083000

Identifier: 12.4.1.3.2
Parent bin: Chromatin organisation > nucleosome remodeling > SWI/SNF chromatin remodeling complexes > plant-specific components
